Organism: Phaseolus vulgaris
Source: PlantRegMap
Method: promoter scan with the factor's binding motif, no further support

Genes with the motif in their promoter (716):
Phvul.001G016100, Phvul.007G109500, Phvul.008G029500, Phvul.002G236400, Phvul.008G057900, Phvul.010G073900, Phvul.004G143400, Phvul.011G197500, Phvul.008G106000, Phvul.011G013800, Phvul.009G077600, Phvul.007G218300, Phvul.008G290700, Phvul.008G199900, Phvul.004G008700, Phvul.008G088500, Phvul.011G182600, Phvul.001G252600, Phvul.006G046000, Phvul.007G243600, Phvul.006G176100, Phvul.005G157400, Phvul.003G007300, Phvul.002G096300, Phvul.002G065200,
Phvul.005G104000, Phvul.001G083500, Phvul.009G130600, Phvul.002G015200, Phvul.011G054600, Phvul.002G277000, Phvul.003G237400, Phvul.007G040300, Phvul.008G201300, Phvul.008G010800, Phvul.005G114400, Phvul.003G115700, Phvul.011G120700, Phvul.001G100400, Phvul.011G022500, Phvul.010G156500, Phvul.001G164900, Phvul.009G105700, Phvul.002G318100, Phvul.009G156200, Phvul.L006400, Phvul.002G041700, Phvul.001G124800, Phvul.003G242600, Phvul.004G042300,
Phvul.009G166100, Phvul.004G125300, Phvul.002G254500, Phvul.006G202500, Phvul.007G212500, Phvul.003G164800, Phvul.006G144500, Phvul.005G105200, Phvul.002G073100, Phvul.002G109600, Phvul.003G282000, Phvul.008G032600, Phvul.006G043900, Phvul.008G288800, Phvul.006G166900, Phvul.007G033300, Phvul.L009800, Phvul.003G074000, Phvul.005G183200, Phvul.002G128200, Phvul.001G075900, Phvul.002G012800, Phvul.010G006100, Phvul.009G241200, Phvul.008G278400,
Phvul.004G003600, Phvul.004G009300, Phvul.006G182100, Phvul.002G123300, Phvul.006G107800, Phvul.008G257800, Phvul.003G148900, Phvul.008G181100, Phvul.003G192000, Phvul.009G082000, Phvul.006G017000, Phvul.007G198300, Phvul.006G124300, Phvul.005G062800, Phvul.009G207700, Phvul.005G156200, Phvul.001G003100, Phvul.005G155200, Phvul.001G013300, Phvul.003G296200, Phvul.006G187900, Phvul.003G163700, Phvul.006G173000, Phvul.011G052500, Phvul.005G047700,
Phvul.008G290400, Phvul.008G096800, Phvul.010G057100, Phvul.003G245400, Phvul.006G191200, Phvul.001G101000, Phvul.007G019100, Phvul.003G142800, Phvul.011G211000, Phvul.001G144600, Phvul.009G144300, Phvul.006G185600, Phvul.009G151900, Phvul.003G124400, Phvul.001G164100, Phvul.007G005100, Phvul.009G227500, Phvul.007G026900, Phvul.001G168900, Phvul.003G003200, Phvul.002G083600, Phvul.010G065700, Phvul.004G064200, Phvul.004G108700, Phvul.008G232200,
Phvul.001G013400, Phvul.001G234900, Phvul.004G160100, Phvul.002G127500, Phvul.006G188900, Phvul.008G232700, Phvul.004G009800, Phvul.007G114400, Phvul.001G132600, Phvul.011G121100, Phvul.007G127400, Phvul.007G009800, Phvul.001G165900, Phvul.006G115100, Phvul.009G060500, Phvul.009G151800, Phvul.005G089400, Phvul.010G120100, Phvul.004G147800, Phvul.011G082700, Phvul.009G195400, Phvul.004G008400, Phvul.010G031100, Phvul.010G006400, Phvul.003G278400,
Phvul.002G011400, Phvul.009G160600, Phvul.011G079700, Phvul.001G163800, Phvul.002G124800, Phvul.010G046900, Phvul.004G105200, Phvul.002G048000, Phvul.011G052600, Phvul.008G044900, Phvul.001G024300, Phvul.011G197100, Phvul.011G114500, Phvul.004G080700, Phvul.007G052800, Phvul.011G203500, Phvul.010G156100, Phvul.002G190100, Phvul.005G066400, Phvul.007G223400, Phvul.003G090700, Phvul.003G101700, Phvul.010G048300, Phvul.004G120000, Phvul.007G201300,
Phvul.002G248500, Phvul.004G164500, Phvul.005G018800, Phvul.001G150400, Phvul.007G113100, Phvul.001G022300, Phvul.011G151800, Phvul.009G039900, Phvul.001G108900, Phvul.L001800, Phvul.001G121600, Phvul.011G056800, Phvul.011G100000, Phvul.007G041000, Phvul.011G169600, Phvul.003G065700, Phvul.001G017000, Phvul.003G142700, Phvul.005G158400, Phvul.002G065500, Phvul.002G102600, Phvul.008G127900, Phvul.009G163500, Phvul.007G020500, Phvul.009G034000,
Phvul.009G061300, Phvul.001G244000, Phvul.011G121500, Phvul.004G016000, Phvul.002G129000, Phvul.007G066900, Phvul.008G264000, Phvul.001G082500, Phvul.011G075000, Phvul.007G257800, Phvul.002G241900, Phvul.008G282300, Phvul.003G264700, Phvul.002G031800, Phvul.011G198100, Phvul.006G021800, Phvul.008G133300, Phvul.008G006000, Phvul.009G231500, Phvul.010G010900, Phvul.008G188700, Phvul.010G112600, Phvul.011G159000, Phvul.010G067400, Phvul.008G015200,
Phvul.005G134600, Phvul.009G116600, Phvul.001G084400, Phvul.011G202300, Phvul.010G002100, Phvul.002G324100, Phvul.003G277400, Phvul.009G028300, Phvul.010G016700, Phvul.006G131000, Phvul.005G115500, Phvul.006G196000, Phvul.007G166100, Phvul.010G114100, Phvul.002G101600, Phvul.004G155000, Phvul.007G047000, Phvul.007G250300, Phvul.009G071800, Phvul.002G080400, Phvul.008G198200, Phvul.009G023400, Phvul.004G137900, Phvul.008G035900, Phvul.011G069000,
Phvul.001G149100, Phvul.011G176200, Phvul.002G149600, Phvul.008G291900, Phvul.004G027500, Phvul.001G036100, Phvul.003G270900, Phvul.004G013300, Phvul.008G219900, Phvul.011G035900, Phvul.001G103700, Phvul.006G199000, Phvul.001G120700, Phvul.009G086700, Phvul.003G126200, Phvul.003G094000, Phvul.006G183300, Phvul.006G218400, Phvul.003G209500, Phvul.010G099100, Phvul.005G024300, Phvul.001G111400, Phvul.010G164200, Phvul.004G111400, Phvul.008G169900,
Phvul.002G198600, Phvul.008G198600, Phvul.004G132800, Phvul.002G068300, Phvul.003G065500, Phvul.010G022200, Phvul.006G094400, Phvul.003G295700, Phvul.009G081700, Phvul.010G118300, Phvul.003G286300, Phvul.011G140200, Phvul.009G090400, Phvul.011G035800, Phvul.002G139100, Phvul.001G169000, Phvul.003G234000, Phvul.006G211200, Phvul.008G114000, Phvul.009G115100, Phvul.010G158800, Phvul.006G156700, Phvul.007G180400, Phvul.009G172300, Phvul.004G136900,
Phvul.004G004900, Phvul.009G066200, Phvul.002G297100, Phvul.002G275700, Phvul.003G265900, Phvul.003G195400, Phvul.001G001200, Phvul.008G025000, Phvul.004G128200, Phvul.002G329400, Phvul.003G099100, Phvul.011G200300, Phvul.007G214900, Phvul.001G035200, Phvul.004G081100, Phvul.003G208600, Phvul.008G115800, Phvul.011G050000, Phvul.007G221600, Phvul.007G014300, Phvul.001G185300, Phvul.002G076800, Phvul.002G272100, Phvul.004G047000, Phvul.010G005600,
Phvul.006G114200, Phvul.002G224900, Phvul.002G173600, Phvul.005G027000, Phvul.009G059700, Phvul.004G012800, Phvul.002G307900, Phvul.003G129200, Phvul.005G128800, Phvul.008G110700, Phvul.008G235300, Phvul.007G199300, Phvul.011G132300, Phvul.001G086500, Phvul.009G071400, Phvul.011G106900, Phvul.007G281200, Phvul.006G060700, Phvul.011G064300, Phvul.007G224500, Phvul.002G049900, Phvul.001G041400, Phvul.007G100000, Phvul.009G169500, Phvul.009G119300,
Phvul.002G224100, Phvul.001G039400, Phvul.007G009000, Phvul.008G015500, Phvul.011G009700, Phvul.008G081400, Phvul.007G199200, Phvul.003G075900, Phvul.010G018700, Phvul.005G040900, Phvul.004G053600, Phvul.008G090700, Phvul.004G103400, Phvul.009G047200, Phvul.008G175400, Phvul.005G144500, Phvul.004G022100, Phvul.010G162700, Phvul.002G272400, Phvul.006G097100, Phvul.011G037600, Phvul.011G079100, Phvul.008G116900, Phvul.003G091800, Phvul.003G043100,
Phvul.003G249100, Phvul.003G116000, Phvul.011G017200, Phvul.006G090000, Phvul.003G290500, Phvul.008G042600, Phvul.005G164700, Phvul.007G150700, Phvul.010G055000, Phvul.003G028100, Phvul.011G078000, Phvul.002G118700, Phvul.003G295400, Phvul.002G146100, Phvul.007G186500, Phvul.008G167100, Phvul.008G172600, Phvul.002G288700, Phvul.005G029100, Phvul.008G099000, Phvul.011G121200, Phvul.001G190400, Phvul.011G127800, Phvul.007G229700, Phvul.008G167200,
Phvul.001G142000, Phvul.011G205700, Phvul.009G067500, Phvul.002G093900, Phvul.004G072700, Phvul.011G033900, Phvul.009G013200, Phvul.009G204300, Phvul.009G149100, Phvul.007G169200, Phvul.002G246900, Phvul.001G223900, Phvul.005G063100, Phvul.009G171300, Phvul.011G145800, Phvul.003G016400, Phvul.004G008900, Phvul.010G136200, Phvul.011G001900, Phvul.008G059900, Phvul.006G152600, Phvul.009G056400, Phvul.005G137700, Phvul.003G201900, Phvul.007G094300,
Phvul.008G234600, Phvul.002G085200, Phvul.010G013800, Phvul.005G141000, Phvul.005G107800, Phvul.008G223700, Phvul.009G112000, Phvul.008G146700, Phvul.008G008200, Phvul.007G127500, Phvul.007G025000, Phvul.009G183800, Phvul.004G034400, Phvul.001G230300, Phvul.004G066200, Phvul.003G048700, Phvul.L008800, Phvul.009G159700, Phvul.008G112600, Phvul.011G151900, Phvul.004G127500, Phvul.007G034700, Phvul.002G022400, Phvul.009G244100, Phvul.010G048200,
Phvul.001G197200, Phvul.008G134800, Phvul.009G090500, Phvul.009G128300, Phvul.008G006100, Phvul.011G121400, Phvul.003G214800, Phvul.007G258100, Phvul.007G072100, Phvul.011G094300, Phvul.002G332000, Phvul.009G121600, Phvul.002G290900, Phvul.008G104100, Phvul.009G163700, Phvul.007G122600, Phvul.003G217900, Phvul.002G135100, Phvul.009G050800, Phvul.002G162600, Phvul.007G179800, Phvul.009G116700, Phvul.002G330100, Phvul.004G053500, Phvul.002G109700,
Phvul.010G006300, Phvul.004G112500, Phvul.010G108800, Phvul.007G110100, Phvul.005G040700, Phvul.005G094500, Phvul.003G280500, Phvul.009G018100, Phvul.001G155700, Phvul.011G212400, Phvul.001G056400, Phvul.002G226100, Phvul.003G136000, Phvul.001G190100, Phvul.006G023100, Phvul.007G269100, Phvul.003G141200, Phvul.006G168600, Phvul.006G189800, Phvul.008G034100, Phvul.011G077700, Phvul.006G014500, Phvul.011G101500, Phvul.006G190600, Phvul.010G122400,
Phvul.001G184700, Phvul.011G102700, Phvul.001G261400, Phvul.003G200600, Phvul.010G077700, Phvul.011G214300, Phvul.001G101600, Phvul.009G106900, Phvul.007G159000, Phvul.005G065800, Phvul.011G064600, Phvul.004G005600, Phvul.004G119200, Phvul.007G064200, Phvul.007G040700, Phvul.007G224300, Phvul.001G059500, Phvul.003G294800, Phvul.002G227400, Phvul.007G162800, Phvul.002G264400, Phvul.002G121700, Phvul.006G080600, Phvul.005G036200, Phvul.002G188000,
Phvul.011G016800, Phvul.001G095000, Phvul.002G148300, Phvul.007G078200, Phvul.010G070500, Phvul.005G150800, Phvul.011G036400, Phvul.005G144200, Phvul.009G201300, Phvul.002G182400, Phvul.004G154900, Phvul.003G031500, Phvul.009G155800, Phvul.009G124400, Phvul.001G118100, Phvul.007G058600, Phvul.003G065800, Phvul.005G030900, Phvul.008G231900, Phvul.008G133500, Phvul.007G002100, Phvul.009G091600, Phvul.002G107600, Phvul.007G071400, Phvul.003G035700,
Phvul.008G000100, Phvul.001G166300, Phvul.005G019500, Phvul.002G031900, Phvul.009G064800, Phvul.006G183600, Phvul.002G194700, Phvul.001G185200, Phvul.011G023000, Phvul.006G186800, Phvul.004G141900, Phvul.007G153200, Phvul.005G015600, Phvul.005G177200, Phvul.010G018200, Phvul.008G170300, Phvul.011G049200, Phvul.008G178800, Phvul.005G070500, Phvul.004G026200, Phvul.001G202400, Phvul.002G278100, Phvul.001G106800, Phvul.006G125900, Phvul.007G007200,
Phvul.006G183900, Phvul.004G015700, Phvul.008G209900, Phvul.008G259200, Phvul.004G044300, Phvul.001G045500, Phvul.004G038700, Phvul.007G185300, Phvul.003G149300, Phvul.004G072500, Phvul.005G155900, Phvul.006G156300, Phvul.002G034600, Phvul.009G145100, Phvul.009G147300, Phvul.004G037600, Phvul.005G076400, Phvul.006G121700, Phvul.011G123700, Phvul.002G331900, Phvul.001G256100, Phvul.007G113000, Phvul.001G059100, Phvul.007G138100, Phvul.009G073800,
Phvul.008G180400, Phvul.008G176000, Phvul.010G079300, Phvul.008G230200, Phvul.010G119700, Phvul.008G195400, Phvul.010G139400, Phvul.003G207400, Phvul.005G062100, Phvul.010G157900, Phvul.003G078700, Phvul.008G280500, Phvul.002G112800, Phvul.001G139100, Phvul.006G195600, Phvul.011G155800, Phvul.009G045000, Phvul.005G004900, Phvul.008G267000, Phvul.008G071300, Phvul.009G100900, Phvul.001G191900, Phvul.005G072000, Phvul.002G298900, Phvul.003G167800,
Phvul.001G005200, Phvul.011G197800, Phvul.009G145000, Phvul.003G207000, Phvul.005G147400, Phvul.006G093300, Phvul.008G072300, Phvul.001G240600, Phvul.009G142800, Phvul.009G116300, Phvul.008G222400, Phvul.007G226700, Phvul.006G148500, Phvul.001G140300, Phvul.005G040800, Phvul.007G015200, Phvul.007G250100, Phvul.008G034600, Phvul.005G040300, Phvul.002G210200, Phvul.001G229500, Phvul.001G074000, Phvul.005G122500, Phvul.011G064500, Phvul.001G160100,
Phvul.002G009200, Phvul.008G120900, Phvul.009G218500, Phvul.010G037600, Phvul.002G262000, Phvul.001G170100, Phvul.006G134300, Phvul.002G018500, Phvul.008G077700, Phvul.007G011600, Phvul.007G260600, Phvul.006G076200, Phvul.003G122400, Phvul.006G058700, Phvul.007G265700, Phvul.001G223100, Phvul.002G114400, Phvul.011G109000, Phvul.010G105100, Phvul.007G059200, Phvul.003G015000, Phvul.011G201500, Phvul.001G126100, Phvul.006G147100, Phvul.010G140500,
Phvul.001G118000, Phvul.007G211500, Phvul.001G268300, Phvul.001G258100, Phvul.003G042300, Phvul.008G220300, Phvul.011G210000, Phvul.007G084900, Phvul.009G077900, Phvul.001G226200, Phvul.005G102200, Phvul.003G031600, Phvul.008G049900, Phvul.001G138300, Phvul.010G014100, Phvul.011G198000, Phvul.001G155800, Phvul.008G035700, Phvul.011G102600, Phvul.010G001900, Phvul.005G100400, Phvul.003G126500, Phvul.004G036800, Phvul.009G113600, Phvul.003G222500,
Phvul.001G092300, Phvul.009G139200, Phvul.008G193600, Phvul.003G168400, Phvul.002G306900, Phvul.008G124600, Phvul.004G150500, Phvul.009G110900, Phvul.002G029000, Phvul.006G096700, Phvul.003G295600, Phvul.009G091900, Phvul.010G062900, Phvul.008G224000, Phvul.011G063800, Phvul.009G153900

Regulon: Phvul.011G120300 targets
